Pathway: alpha-Linolenic acid metabolism - Clavibacter michiganensis subsp. michiganensis
KEGG pathway cmi00592
Organism: Clavibacter michiganensis subsp. michiganensis (Prokaryotes > Bacteria > Actinomycetota > Clavibacter)
The steps and any description are KEGG's general ones. This genome's genes are matched to them by orthology.
Class: Metabolism > Lipid metabolism

## Reactions
  OPC8-CoA => trans-2-Enoyl-OPC8-CoA. OPC8-CoA + FAD <=> trans-2-Enoyl-OPC8-CoA + FADH2 (R07888, EC 1.3.3.6). Catalysed by acyl-CoA oxidase: CMM_0813.
  3-Oxo-OPC8-CoA => OPC6-CoA. OPC6-CoA + Acetyl-CoA <=> CoA + 3-Oxo-OPC8-CoA (R07891, EC 2.3.1.16). Catalysed by acetyl-CoA acyltransferase: fadA (CMM_1662).
  OPC6-CoA => trans-2-Enoyl-OPC6-CoA. OPC6-CoA + FAD <=> trans-2-Enoyl-OPC6-CoA + FADH2 (R07892, EC 1.3.3.6). Catalysed by acyl-CoA oxidase: CMM_0813.
  3-Oxo-OPC6-CoA => OPC4-CoA. OPC4-CoA + Acetyl-CoA <=> CoA + 3-Oxo-OPC6-CoA (R07895, EC 2.3.1.16). Catalysed by acetyl-CoA acyltransferase: fadA.
  OPC4-CoA => trans-2-Enoyl-OPC4-CoA. OPC4-CoA + FAD <=> trans-2-Enoyl-OPC4-CoA + FADH2 (R07896, EC 1.3.3.6). Catalysed by acyl-CoA oxidase: CMM_0813.
  3-Oxo-OPC4-CoA => (+)-7-Isojasmonic acid CoA. (+)-7-Isojasmonic acid CoA + Acetyl-CoA <=> CoA + 3-Oxo-OPC4-CoA (R07899, EC 2.3.1.16). Catalysed by acetyl-CoA acyltransferase: fadA.
